1-deoxy-D-xylulose 5-phosphate biosynthesis in Arthrobacter bussei

Class: Metabolic intermediate biosynthesis. Proteins placed by automatic annotation (unreviewed entries).

Sub-pathway: 1-deoxy-D-xylulose 5-phosphate from D-glyceraldehyde 3-phosphate and pyruvate
Step 1 of 1: 1-deoxy-D-xylulose-5-phosphate synthase (EC 2.2.1.7). Genes: dxs (FNH21_10140, A0A7X1NQC5)
  D-glyceraldehyde 3-phosphate + pyruvate + H(+) = 1-deoxy-D-xylulose 5-phosphate + CO2 [RHEA:12605]
